Dimethylallyl diphosphate biosynthesis in Methylocella tundrae

Class: Isoprenoid biosynthesis. Proteins placed by automatic annotation (unreviewed entries).

Sub-pathway: dimethylallyl diphosphate from (2E)-4-hydroxy-3-methylbutenyl diphosphate
Step 1 of 1: 4-hydroxy-3-methylbut-2-enyl diphosphate reductase (EC 1.17.7.4). Genes: ispH (MPC4_50129, A0A4U8Z158), ispH (MPC4_50145, A0A4U8Z167)
  isopentenyl diphosphate + 2 oxidized [2Fe-2S]-[ferredoxin] + H2O = (2E)-4-hydroxy-3-methylbut-2-enyl diphosphate + 2 reduced [2Fe-2S]-[ferredoxin] + 2 H(+) [RHEA:24488]
  dimethylallyl diphosphate + 2 oxidized [2Fe-2S]-[ferredoxin] + H2O = (2E)-4-hydroxy-3-methylbut-2-enyl diphosphate + 2 reduced [2Fe-2S]-[ferredoxin] + 2 H(+) [RHEA:24825]
